EMBL GEMs Leucobacter celer subsp astrifaciens CBX151, a genome-scale metabolic model of Leucobacter celer subsp astrifaciens CBX151: subsystems with one or two reactions
The model file names no subsystems; reactions are grouped by the subsystem or pathway that their identifiers have in BiGG, VMH, KEGG or MetaCyc, so a group may be only a fragment of its pathway.

- ATP + 2 H+ + 2-Dehydro-D-gluconate -> ADP + 6-Phospho-2-dehydro-D-gluconate in the cytosol. Dehydrogluconokinase (EC 2.7.1.13), encoded by WP_075200867.1.
- NADPH + 6-Phospho-2-dehydro-D-gluconate <-> 6-Phospho-D-gluconate + 2 H+ + NADP+ in the cytosol. Phosphogluconate 2 dehydrogenase (EC 1.1.1.43), encoded by WP_083451534.1.
Subsystem: Glycolysis

- 2-Oxoglutarate + H+ + Isochorismate -> 2-Succinyl-6-hydroxy-2,4-cyclohexadiene-1-carboxylate + CO2 + Pyruvate in the cytosol. 2 succinyl 6 hydroxy 2 4 cyclohexadiene 1 carboxylate synthase (EC 2.2.1.9, 2.5.1.64, 4.1.1.71), no gene assigned.
Subsystem: Ubiquinone and other terpenoid-quinone biosynthesis

- CoA + 3-Oxoadipyl-CoA -> Acetyl-CoA + Succinyl-CoA in the cytosol. 3-oxoadipyl-CoA thiolase (EC 2.3.1.174), encoded by WP_053384615.1 or WP_053385200.1.
Subsystem: Benzoate degradation

- 4-Aminobutanal + H2O + NADP+ -> 4-Aminobutanoate + 2 H+ + NADPH in the cytosol. 4-Aminobutyraldehyde:NAD+ oxidoreductase (EC 1.2.1.3), encoded by WP_053385425.1.
Subsystem: Urea cycle and metabolism of amino groups

- N-Acetyl-D-glucosamine 6-phosphate <-> N-Acetyl-D-glucosamine 1-phosphate in the cytosol. Phosphoacetylglucosamine mutase (EC 5.4.2.3), encoded by WP_053382424.1.
Subsystem: Aminosugars metabolism

- ATP + CoA + Propionate (n-C3:0) -> AMP + Propanoyl-CoA + Diphosphate in the cytosol. Acetyl-CoA synthase (propionate) (EC 6.2.1.17), encoded by WP_053384727.1 or WP_075200789.1 or WP_083451753.1.
- CoA + NAD+ + (S)-Methylmalonate semialdehyde -> CO2 + NADH + Propanoyl-CoA in the cytosol. (S)-Methylmalonate semialdehyde:NAD+ oxidoreductase (CoA-propanoylating) (EC 1.2.1.27), encoded by WP_053383154.1 or WP_053385502.1.
Subsystem: Propanoate metabolism

- 5-amino-1-(5-phospho-D-ribosyl)imidazole + CO2 <-> 5-amino-1-(5-phospho-D-ribosyl)imidazole-4-carboxylate + H+ in the cytosol. Phosphoribosylaminoimidazole carboxylase (EC 4.1.1.21), encoded by WP_053384170.1 and WP_053384295.1.
Subsystem: IMP Biosynthesis

- H2O + NAD+ + Indole 3 acetaldehyde -> 2 H+ + NADH + Indole 3 acetate in the cytosol. Aldehyde dehydrogenase (indole-3-acetaldehyde, NAD) (EC 1.2.1.3), encoded by WP_053384233.1.
- 2-Oxoglutarate + L-Tryptophan <-> L-Glutamate + Indolepyruvate in the cytosol. Tryptophan transaminase (EC 2.6.1.27), encoded by WP_053382764.1.
Subsystem: Tryptophan metabolism

- 2-Demethylmenaquinone 8 + S-Adenosyl-L-methionine + H+ -> S-Adenosyl-L-homocysteine + Menaquinol 8 in the cytosol. S-adenosylmethione:2-demthylmenaquinone methyltransferase (menaquinone 8), encoded by WP_053385249.1.
Subsystem: Ubiquinone Biosynthesis

- ATP [cytosol] + H2O [cytosol] + L-Arginine [extracellular space] -> ADP [cytosol] + L-Arginine [cytosol] + H+ [cytosol] + Phosphate [cytosol]. L-arginine transport via ABC system (EC 3.6.3.21), encoded by WP_053383200.1 and WP_053384656.1 and WP_053385037.1.
- ATP [cytosol] + H2O [cytosol] + L-Lysine [extracellular space] -> ADP [cytosol] + H+ [cytosol] + L-Lysine [cytosol] + Phosphate [cytosol]. L-lysine transport via ABC system (EC 3.6.3.21), encoded by WP_075200780.1.
Subsystem: ATP-driven transport

- L-Arginine + H2O -> Ornithine + Urea in the cytosol. Arginase (EC 3.5.3.1), encoded by WP_053383500.1.
Subsystem: Urea cycle/amino group metabolism

- Betaine aldehyde + H2O + NAD+ -> Glycine betaine + 2 H+ + NADH in the cytosol. Betaine-aldehyde dehydrogenase (EC 1.2.1.8), encoded by WP_075200972.1 or WP_083451521.1 or WP_083451684.1.
- Glycine + H+ + Lipoylprotein -> CO2 + S Aminomethyldihydrolipoylprotein in the cytosol. Glycine-cleavage complex (EC 1.4.4.2), encoded by WP_053384465.1.
Subsystem: Glycine, serine and threonine metabolism

- Betaine aldehyde + H2O + NADP+ -> Glycine betaine + 2 H+ + NADPH in the cytosol. Betaine-aldehyde dehydrogenase (EC 1.2.1.8), encoded by WP_075200972.1 or WP_083451521.1 or WP_083451684.1.
- H2O + Choline sulfate -> Choline + H+ + Sulfate in the cytosol. CHOLINE-SULFATASE-RXN (EC 3.1.6.6), encoded by WP_053382253.1.
Subsystem: Alternate Carbon and Nitrogen source, Amines and Polyamines Metabolism

- O2 + Catechol -> 2-Hydroxymuconate semialdehyde in the cytosol. Catechol 2 3 dioxygenase (EC 1.13.11.2), encoded by WP_053382282.1.
- H2O + 2-Hydroxymuconate semialdehyde -> Formate + 2 H+ + 2-Oxopent-4-enoate in the cytosol. 2 hydroxymuconic semi aldehyde (EC 3.7.1.9), encoded by WP_053384977.1.
Subsystem: Aromatic Compounds Degradation, Toluene Pathway

- Choline + NAD+ -> Betaine aldehyde + H+ + NADH in the cytosol. Choline dehydrogenase (EC 1.1.1.1), encoded by WP_053384453.1.
- D-Alanine + H2O + O2 -> Hydrogen peroxide + Ammonium + Pyruvate in the cytosol. D amino acid oxidase (EC 1.4.3.3), encoded by WP_053382470.1.
Subsystem: Other Amino Acid Metabolism

- ATP [cytosol] + H2O [cytosol] + Choline sulfate [periplasm] -> ADP [cytosol] + H+ [cytosol] + Phosphate [cytosol] + Choline sulfate [cytosol]. Choline sulfate ABC transporter, encoded by WP_053383127.1 and WP_053385262.1 and WP_083451503.1.
Subsystem: Transport, ABC system

- 2 H+ [cytosol] + 0.5 O2 [cytosol] + Menaquinol 7 [cytosol] -> H2O [cytosol] + 2 H+ [extracellular space] + Menaquinone 7 [cytosol]. Menaquinol oxidase  71 protons, encoded by WP_053383851.1 and WP_053383852.1.
- FMN + H+ + NADPH -> NADP+ + Flavin mononucleotide reduced in the cytosol. FMN reductase  NADPH dependent, no gene assigned.
Subsystem: Membrane bioenergetics

- ATP + Deoxyadenosine -> ADP + DAMP + H+ in the cytosol. Deoxyadenosine kinase (EC 2.7.1.76), no gene assigned.
- ATP + IDP -> ADP + ITP in the cytosol. Nucleoside diphosphate kinase  ATPIDP (EC 2.7.4.6), encoded by WP_053384038.1.
Subsystem: Purine metabolism

- CTP + H+ + H2O -> Ammonium + UTP in the cytosol. DCTP deaminase (EC 3.5.4.13), encoded by WP_053383216.1.
Subsystem: Pyrimidine metabolism

- 2-Dehydro-3-deoxy-D-gluconate [extracellular space] + H+ [extracellular space] <-> 2-Dehydro-3-deoxy-D-gluconate [cytosol] + H+ [cytosol]. 2-dehydro-3-deoxy-D-gluconate transport via proton symport, reversible, no gene assigned.
- H+ [extracellular space] + D-Sorbitol [extracellular space] -> H+ [cytosol] + D-Sorbitol [cytosol]. D sorbitol transport in via proton symport, no gene assigned.
Subsystem: Secondary transporters

- Dihydroneopterin -> Glycolaldehyde + 2 Amino 4 hydroxy 6 hydroxymethyl 7 8 dihydropteridine in the cytosol. Dihydroneopterin aldolase, no gene assigned.
Subsystem: Folate biosynthesis

- (S)-Dihydroorotate + Menaquinone 6 <-> Orotate + Menaquinol 6 in the cytosol. DHORD3 (EC 1.3.3.1), encoded by WP_053384165.1.
Subsystem: UTP/CTP de novo Synthesis

- 5,6-dihydrouracil + H2O -> H+ + N-Carbamoyl-beta-alanine in the cytosol. Dihydropyrimidinase (5,6-dihydrouracil) (EC 3.5.2.2), encoded by WP_053383896.1.
- 2 H+ + H2O + N-Carbamoyl-beta-alanine -> Beta-Alanine + CO2 + Ammonium in the cytosol. B-ureidopropionase (EC 3.5.1.6), encoded by WP_083451739.1.
Subsystem: Pyrimidine catabolism

- GTP + 3 H2O -> Formate + 2 H+ + Diphosphate + 2 5 Diamino 6 hydroxy 4 5 phosphoribosylamino pyrimidine in the cytosol. GTP cyclohydrolase II, encoded by WP_053382917.1.
- H+ + H2O + 2 5 Diamino 6 hydroxy 4 5 phosphoribosylamino pyrimidine -> 5-Amino-6-(5'-phosphoribosylamino)uracil + Ammonium in the cytosol. Diaminohydroxyphosphoribosylaminopyrimidine deaminase, encoded by WP_053382915.1.
Subsystem: Riboflavin metabolism

- Decanoate (n-C10:0) + 3 H+ + Malonyl-CoA + 2 NADPH -> CO2 + CoA + Dodecanoate (n-C12:0) + H2O + 2 NADP+ in the cytosol. Fatty acid synthase  n C120 (EC 2.3.1.85), no gene assigned.
- Dodecanoate (n-C12:0) + 3 H+ + Malonyl-CoA + 2 NADPH -> CO2 + CoA + H2O + 2 NADP+ + Tetradecanoate (n-C14:0) in the cytosol. Fatty acid synthase  n C140 (EC 2.3.1.85), encoded by WP_053383937.1.
Subsystem: Fatty Acid Metabolism

- Formate + NAD+ -> CO2 + NADH in the cytosol. Formate dehydrogenase (EC 1.2.1.2), encoded by WP_053382545.1 and WP_053382546.1.
Subsystem: Methane metabolism

- 5,6,7,8-Tetrahydrofolate + S Aminomethyldihydrolipoylprotein -> 5,10-Methylenetetrahydrofolate + Ammonium + Dihydrolipolprotein in the cytosol. Glycine cleavage complex (EC 2.1.2.10), encoded by WP_053384577.1 or (WP_053384466.1 and WP_053384577.1).
Subsystem: One carbon pool by folate

- H2O + Tryptophanyl-beta-D-glucuronide -> D-Glucuronate + H+ + L-Tryptophan in the cytosol. Beta-glucuronidase (tryptophanyl), no gene assigned.
- L-Tryptophan + UDP-D-glucuronate <-> UDP + Tryptophanyl-beta-D-glucuronide in the cytosol. Glucuronosyltransferase (tryptophanyl), no gene assigned.
Subsystem: Galactose metabolism

- 5 H2O + Glucomannan (n=6 repeat units, glc beta-1,4 man) -> 2 D-Glucose + 4 D-Mannose in the cytosol. Hydrolysis of glucomannan, no gene assigned.
Subsystem: Mannan Metabolism

- 2 Reduced glutathione + Hydrogen peroxide -> Oxidized glutathione + 2 H2O in the cytosol. Glutathione peridoxase (EC 1.11.1.9), encoded by WP_053383949.1.
Subsystem: Glutathione metabolism

- 2-Hydroxyhepta-2-4-dienedioate <-> 2-Oxohept-3-ene-1,7-dioate in the cytosol. 2-hydroxyhepta-2,4-diene-1,7-dioate isomerase, encoded by WP_053382416.1 or WP_053385422.1.
- H2O + 2-Oxohept-3-ene-1,7-dioate -> 2,4-Dihydroxyhept-2-enedioate in the cytosol. 2-oxo-hept-3-ene-1,7-dioate hydratase (EC 4.2.1.-), encoded by WP_053382278.1.
Subsystem: Tyrosine metabolism

- Potassium [cytosol] + H+ [extracellular space] -> H+ [cytosol] + Potassium [extracellular space]. Potassium transport out via proton antiport, encoded by WP_053383687.1 or WP_053383688.1 or WP_053383691.1 or WP_075200920.1.
Subsystem: Channel-type facilitator

- D-Lactate + Menaquinone 6 -> Pyruvate + Menaquinol 6 in the cytosol. LDH D1, no gene assigned.
Subsystem: Respiratory chain

- D-Glucose 6-phosphate -> 1D-myo-Inositol 1-phosphate in the cytosol. Myo Inositol 1 phosphate synthase (EC 5.5.1.4), encoded by WP_053383182.1.
Subsystem: Inositol phosphate metabolism

- CoA + NAD+ + Propanal <-> H+ + NADH + Propanoyl-CoA in the cytosol. Methylmalonate-semialdehyde dehydrogenase (propanol) (EC 1.2.1.87), encoded by WP_053383154.1.
Subsystem: 1 2 Propanediol Catabolism

- CoA + Malonate semialdehyde + NAD+ -> Acetyl-CoA + CO2 + NADH in the cytosol. Methylmalonate-semialdehyde dehydrogenase (malonic semialdehyde) (EC 1.2.1.27), encoded by WP_053383154.1.
Subsystem: Inositol Metabolism

- Maltose + Phosphate -> D-Glucose + Beta D Glucose 1 phosphate in the cytosol. Maltose phosphorylase (EC 2.4.1.8), encoded by WP_053383526.1.
Subsystem: Starch and sucrose metabolism

- H+ + 5,10-Methylenetetrahydrofolate + 2 NADH + Ferredoxin (oxidized form 4:2) <-> 5-Methyltetrahydrofolate + 2 NAD+ + Ferredoxin (reduced form 4:2) in the cytosol. 5,10-methylenetetrahydrofolate reductase (Ferredoxin) Electron bifurcating, no gene assigned.
Subsystem: Wood Ljungadhl Pathway

- FADH2 + 2 NAD+ + Ferredoxin (reduced form 4:2) <-> FAD + 2 NADH + Ferredoxin (oxidized form 4:2) in the cytosol. NAD:FAD oxidoreductase, encoded by WP_053382744.1 and WP_053384587.1.
Subsystem: Energy Metabolism

- H+ + Nicotinate + 5-Phospho-alpha-D-ribose 1-diphosphate -> Nicotinate D-ribonucleotide + Diphosphate in the cytosol. NAPRTase (EC 2.4.2.11), encoded by WP_075200892.1.
Subsystem: Nicotinate and nicotinamide metabolism

- H+ + Ammonia <-> Ammonium in the cytosol. Ammomnium proton dissociation, spontaneous (no gene).
Subsystem: Other

- H2O + NMN -> Phosphate + N Ribosylnicotinamide C11H15N2O5 in the cytosol. Nicotinamide ribonucleotide phosphohydrolase (EC 3.1.3.5), encoded by WP_083451386.1.
- Phosphate + N Ribosylnicotinamide C11H15N2O5 <-> H+ + Nicotinamide + Alpha-D-Ribose 1-phosphate in the cytosol. Purine nucleoside phosphorylase (EC 2.4.2.1), no gene assigned.
Subsystem: NAD Metabolism

- ATP + H2O -> ADP + H+ + Phosphate in the cytosol. Nucleoside-triphosphatase (ATP) (EC 3.6.4.9), encoded by WP_053382820.1 or WP_053383507.1 or WP_053385230.1.
- ATP + H2O -> ADP + H+ + Phosphate in the cytosol. ATP maintenance requirement (EC 3.6.1.15, 3.6.1.3, 3.6.1.5), spontaneous (no gene).
Subsystem: Biomass and maintenance functions

- H+ + Oxalate -> CO2 + Formate in the cytosol. Oxalate decarboxylase (EC 4.1.1.2), encoded by WP_053385190.1.
Subsystem: Photorespiration/Glyoxylate Degredation

- H+ + Pyruvate + Lipoamide -> CO2 + S-Acetyldihydrolipoamide in the cytosol. Pyruvate dehydrogenase (lipoamide) (EC 1.2.4.1), encoded by WP_053383252.1 or (WP_053382741.1 and WP_053382742.1).
- CoA + S-Acetyldihydrolipoamide <-> Acetyl-CoA + Dihydrolipoamide in the cytosol. Pyruvate dehydrogenase (dihydrolipoamide) reversible (EC 2.3.1.12), encoded by WP_053382740.1.
Subsystem: Gluconeogenesis

- H+ + L-Phenylalanine -> CO2 + Phenethylamine in the cytosol. L-Phenylalanine carboxy-lyase (EC 4.1.1.53), encoded by WP_053385490.1.
- H2O + O2 + Phenethylamine -> Hydrogen peroxide + Ammonium + Phenylacetaldehyde in the cytosol. Phenethylamine oxidase (EC 1.4.3.6), no gene assigned.
Subsystem: Phenylalanine metabolism

- ATP + Diphosphate -> ADP + Inorganic triphosphate in the cytosol. Polyphosphate kinase, encoded by WP_053385174.1 or WP_053385223.1.
- ATP + Phosphate -> ADP + Diphosphate in the cytosol. Polyphosphate kinase, encoded by WP_053385223.1.
Subsystem: Respiration

- D-4'-Phosphopantothenate + ATP + L-Cysteine -> N-((R)-4-Phosphopantothenoyl)-L-cysteine + AMP + H+ + Diphosphate in the cytosol. 4'-Phosphopantothenate:L-cysteine ligase (EC 6.3.2.5), encoded by WP_053383470.1.
Subsystem: CoA Biosynthesis

- H+ [extracellular space] + L-Rhamnose [extracellular space] -> H+ [cytosol] + L-Rhamnose [cytosol]. L-rhamnose transport via proton symport, no gene assigned.
- NAD+ + D-Sorbitol -> D-Fructose + H+ + NADH in the cytosol. D sorbitol dehydrogenase  D fructose producing (EC 1.1.1.15), encoded by WP_053382705.1 or WP_053383313.1.
Subsystem: Fructose and mannose metabolism

- Fe2+ + Sirohydrochlorin 2 -> 2 H+ + Siroheme in the cytosol. SHCHF2, encoded by WP_053384946.1.
Subsystem: Cofactor Metabolism

- H+ + NADPH + Succinyl-CoA <-> CoA + NADP+ + Succinic semialdehyde in the cytosol. Succinyl-coA reductase (NADPH) (EC 1.2.1.76), encoded by WP_053383130.1.
Subsystem: Oxidoreduction of electron transfer metabolites

- Succinate [cytosol] + Fumarate [extracellular space] <-> Fumarate [cytosol] + Succinate [extracellular space]. Succinate:fumarate antiporter, encoded by WP_053384368.1.
Subsystem: FUM transport

- DTDP-L-rhamnose + NADP+ <-> DTDP-4-dehydro-6-deoxy-L-mannose + H+ + NADPH in the cytosol. DTDP-4-dehydrorhamnose reductase (EC 1.1.1.133), encoded by WP_053384685.1.
Subsystem: Lipopolysaccharide biosynthesis

- Hydrogen peroxide + Reduced thioredoxin -> 2 H2O + Oxidized thioredoxin in the cytosol. Hydrogen peroxide reductase (thioredoxin) (EC 1.11.1.16), encoded by WP_053383949.1 or (WP_053383430.1 and WP_053383508.1).
Subsystem: Cofactor and Prosthetic Group Metabolism

- H2O + Thiamin -> 4-Amino-5-hydroxymethyl-2-methylpyrimidine + 4-Methyl-5-(2-hydroxyethyl)-thiazole + H+ in the cytosol. Thiaminase (EC 3.5.99.2), no gene assigned.
Subsystem: Thiamine metabolism

- H2O + UDP-N-acetyl-D-glucosamine -> N-Acetyl-D-mannosamine + H+ + UDP in the cytosol. UDP-N-acetyl-D-glucosamine 2-epimerase (Hydrolysis) (EC 5.1.3.7), encoded by WP_053384213.1 or WP_083451820.1.
Subsystem: Aminosugar metabolism